Organism: Homo sapiens

Predicted complexes listed under this subunit:
- [this subunit], STMN3 [hu.MAP3]
- SLC25A53, STPG1, TIMCC, [this subunit], NKX3-1, PDE10A [hu.MAP3]

Subunit: SPMIP9